kmar (Kluyveromyces_marxianus-GEM): N-Glycan biosynthesis
Organism: Kluyveromyces marxianus
31 reactions and 19 genes.

- Dolichol + CTP -> CDP + Dolichyl phosphate in the cytoplasm. R01018 C3 (CTP+Dolichol=>CDP+Dolichylphosphate), encoded by COBRAProtein672 [gi_574143920_dbj_BAO41710.1_].
- GDP-mannose + Dolichyl phosphate -> GDP + Dolichyl phosphate D-mannose in the cytoplasm. R01009 C3 (GDP-mannose+Dolichylphosphate=>GDP+DolichylphosphateD-mannose), encoded by COBRAProtein479 [gi_574142703_dbj_BAO40495.1_].
- Dolichyl phosphate + UDP-N-acetyl-alpha-D-glucosamine <-> G00001 + UMP in the cytoplasm. R05969 C3 (UDP-N-acetyl-alpha-D-glucosamine+Dolichylphosphate<=>UMP+N-Acetyl-D-glucosaminyldiphosphodolichol), encoded by COBRAProtein217 [gi_574141069_dbj_BAO38863.1_].
- G10610 + G00001 <-> G10619 + G00002 in the cytoplasm. R05970 C3 (UDP-N-acetyl-D-glucosamine+N-Acetyl-D-glucosaminyldiphosphodolichol<=>UDP+N,N'-Chitobiosyldiphosphodolichol), encoded by COBRAProtein429 [gi_574142358_dbj_BAO40150.1_] and COBRAProtein857 [OLD_iOD907_KLLA0A04774g].
- G10614 + G00002 <-> G10620 + G00003 in the cytoplasm. R05972 C3 (GDP-D-mannose+N,N'-Chitobiosyldiphosphodolichol<=>GDP+G00003), encoded by COBRAProtein815 [gi_574144815_dbj_BAO42603.1_].
- G10614 + G00003 <-> G00004 + G10620 in the cytoplasm. R05973 C3 (GDP-D-mannose+G00003<=>GDP+G00004), encoded by COBRAProtein493 [gi_574142771_dbj_BAO40563.1_].
- G10614 + G10526 <-> G00006 + G10620 in the cytoplasm. R06128 C3 (G10526+GDP-D-mannose<=>G00006+GDP), encoded by COBRAProtein799 [gi_574144674_dbj_BAO42462.1_].
- G00005 + G10614 <-> G10620 + G10526 in the cytoplasm. R06127 C3 (G00005+GDP-D-mannose<=>G10526+GDP), encoded by COBRAProtein799 [gi_574144674_dbj_BAO42462.1_].
- G00004 + G10614 <-> G00005 + G10620 in the cytoplasm. R06238 C3 (GDP-D-mannose+G00004<=>GDP+G00005), encoded by COBRAProtein493 [gi_574142771_dbj_BAO40563.1_].
- G00006 + G10617 <-> G10622 + G10595 in the cytoplasm. R06258 C3 (DolichylphosphateD-mannose+G00006<=>Dolichylphosphate+G10595), encoded by COBRAProtein834 [gi_574144902_dbj_BAO42690.1_].
- G10618 + G10599 <-> G10622 + G00008 in the cytoplasm. R06264 C3 (DolichylD-glucosylphosphate+G10599<=>Dolichylphosphate+G00008), encoded by COBRAProtein615 [gi_574143556_dbj_BAO41346.1_].
- G00008 + Protein asparagine <-> Dolichyl diphosphate + G00009 in the cytoplasm. R05976 C3 (Proteinasparagine+G00008<=>Dolichyldiphosphate+G00009), encoded by COBRAProtein351 [gi_574141880_dbj_BAO39673.1_].
- H2O + Dolichyl diphosphate -> Orthophosphate + Dolichyl phosphate in the cytoplasm. R01004 C3 (Dolichyldiphosphate+H2O=>Dolichylphosphate+Orthophosphate), encoded by COBRAProtein535 [gi_574143055_dbj_BAO40846.1_].
- UDP-glucose + Dolichyl phosphate -> Dolichyl beta-D-glucosyl phosphate + UDP in the cytoplasm. R01005 C3 (UDP-glucose+Dolichylphosphate=>UDP+Dolichylbeta-D-glucosylphosphate), encoded by COBRAProtein738 [gi_574144282_dbj_BAO42071.1_].
- H2O + G00009 <-> D-Glucose + G00171 in the cytoplasm. R05979 C3 (H2O+G00009<=>D-Glucose+G00171), encoded by COBRAProtein161 [gi_574140712_dbj_BAO38506.1_].
- H2O + G00010 <-> D-Glucose + G00011 in the cytoplasm. R05981 C3 (H2O+G00010<=>D-Glucose+G00011), encoded by COBRAProtein194 [gi_574140936_dbj_BAO38730.1_].
- 4 H2O + G00011 <-> G00012 + 4 D-Mannose in the cytoplasm. R05982 C3 (G00011+4H2O<=>G00012+4D-Mannose), encoded by COBRAProtein486 [gi_574142741_dbj_BAO40533.1_].
- G10595 + G10617 <-> G10622 + G10596 in the cytoplasm. R06259 C3 (DolichylphosphateD-mannose+G10595<=>Dolichylphosphate+G10596), encoded by COBRAProtein600 [gi_574143472_dbj_BAO41263.1_].
- G10618 + G10598 <-> G10622 + G10599 in the cytoplasm. R06263 C3 (DolichylD-glucosylphosphate+G10598<=>Dolichylphosphate+G10599), encoded by COBRAProtein333 [gi_574141771_dbj_BAO39564.1_].
- G10596 + G10617 <-> G10622 + G10597 in the cytoplasm. R06260 C3 (DolichylphosphateD-mannose+G10596<=>Dolichylphosphate+G10597), encoded by COBRAProtein734 [gi_574144258_dbj_BAO42047.1_].
- G10597 + G10617 <-> G10622 + G00007 in the cytoplasm. R06261 C3 (DolichylphosphateD-mannose+G10597<=>Dolichylphosphate+G00007), encoded by COBRAProtein600 [gi_574143472_dbj_BAO41263.1_].
- H2O + G00171 <-> D-Glucose + G00010 in the endoplasmic_reticulum. R05980 C8 (H2O+G00171<=>D-Glucose+G00010), encoded by COBRAProtein194 [gi_574140936_dbj_BAO38730.1_].
- G10618 + G10598 <-> G10599 + G10622 in the endoplasmic_reticulum. R06263 C8 (DolichylD-glucosylphosphate+G10598<=>Dolichylphosphate+G10599), encoded by COBRAProtein333 [gi_574141771_dbj_BAO39564.1_].
- G10618 + G10599 <-> G00008 + G10622 in the endoplasmic_reticulum. R06264 C8 (DolichylD-glucosylphosphate+G10599<=>Dolichylphosphate+G00008), encoded by COBRAProtein615 [gi_574143556_dbj_BAO41346.1_].
- G00008 + Protein asparagine <-> G00009 + Dolichyl diphosphate in the endoplasmic_reticulum. R05976 C8 (Proteinasparagine+G00008<=>Dolichyldiphosphate+G00009), encoded by COBRAProtein351 [gi_574141880_dbj_BAO39673.1_].
- G10596 + G10617 <-> G10597 + G10622 in the endoplasmic_reticulum. R06260 C8 (DolichylphosphateD-mannose+G10596<=>Dolichylphosphate+G10597), encoded by COBRAProtein734 [gi_574144258_dbj_BAO42047.1_].
- G10597 + G10617 <-> G00007 + G10622 in the endoplasmic_reticulum. R06261 C8 (DolichylphosphateD-mannose+G10597<=>Dolichylphosphate+G00007), encoded by COBRAProtein600 [gi_574143472_dbj_BAO41263.1_].
- G00006 + G10617 <-> G10595 + G10622 in the endoplasmic_reticulum. R06258 C8 (DolichylphosphateD-mannose+G00006<=>Dolichylphosphate+G10595), encoded by COBRAProtein834 [gi_574144902_dbj_BAO42690.1_].
- G10595 + G10617 <-> G10596 + G10622 in the endoplasmic_reticulum. R06259 C8 (DolichylphosphateD-mannose+G10595<=>Dolichylphosphate+G10596), encoded by COBRAProtein600 [gi_574143472_dbj_BAO41263.1_].
- Dolichol + CTP -> CDP + Dolichyl phosphate in the endoplasmic_reticulum. R01018 C8 (CTP+Dolichol=>CDP+Dolichylphosphate), encoded by COBRAProtein672 [gi_574143920_dbj_BAO41710.1_].
- Dolichyl phosphate + UDP-glucose -> Dolichyl beta-D-glucosyl phosphate + UDP in the endoplasmic_reticulum. R01005 C8 (UDP-glucose+Dolichylphosphate=>UDP+Dolichylbeta-D-glucosylphosphate), encoded by COBRAProtein738 [gi_574144282_dbj_BAO42071.1_].

Genes: COBRAProtein493, COBRAProtein799, COBRAProtein672, COBRAProtein615, COBRAProtein161, COBRAProtein194, COBRAProtein333, COBRAProtein734, COBRAProtein834, COBRAProtein600, COBRAProtein815, COBRAProtein535, COBRAProtein351, COBRAProtein479, COBRAProtein217, COBRAProtein738, COBRAProtein429, COBRAProtein857, COBRAProtein486